Alanine, aspartate and glutamate metabolism in Plasmodium berghei (strain Anka)
Subsystem of Path2Models BMID000000141731, a genome-scale metabolic model of Plasmodium berghei (strain Anka). It holds 19 reactions and 21 genes.
The model assigns no subsystems; reactions are grouped by the KEGG pathway of their KEGG reaction, so a group may be only a fragment of its pathway. Arrows are two-way because the pipeline did not curate directions.

1. N6-(1,2-dicarboxyethyl)AMP AMP-lyase (fumarate-forming), EC 4.3.2.2
   AMP + fumarate(2-) <-> N(6)-(1,2-dicarboxylatoethyl)-AMP(4-)  (intracellular)
   Genes: PB000748_03_0 or MetaCyc_PB000748_03_0_MONOMER

2. IMP:L-aspartate ligase (GDP-forming), EC 6.3.4.4
   H(+) + IMP(2-) + L-aspartate(1-) + GTP <-> 2 H(+) + GDP(2-) + N(6)-(1,2-dicarboxylatoethyl)-AMP(4-) + phosphate  (intracellular)
   Genes: PB001073_02_0 or MetaCyc_PB001073_02_0_MONOMER

3. hydrogen-carbonate:L-glutamine amido-ligase (ADP-forming, carbamate-phosphorylating), EC 6.3.5.5
   H2O + 2 ATP + L-glutamine zwitterion + bicarbonate <-> 2 H(+) + carbamoyl phosphate(2-) + 2 ADP + L-glutamate + phosphate  (intracellular)
   Genes: PB000291_00_0 or MetaCyc_PB000291_00_0_MONOMER

4. carbamoyl-phosphate:L-aspartate carbamoyltransferase, EC 2.1.3.2
   H(+) + N-carbamoyl-L-aspartate(2-) + phosphate <-> carbamoyl phosphate(2-) + L-aspartate(1-)  (intracellular)
   Genes: PB001222_02_0 or MetaCyc_PB001222_02_0_MONOMER

5. L-aspartate:L-glutamine amido-ligase (AMP-forming), EC 6.3.5.4
   H2O + ATP + L-glutamine zwitterion + L-aspartate(1-) <-> H(+) + diphosphate(3-) + AMP + L-asparagine zwitterion + L-glutamate  (intracellular)
   Genes: PB000521_01_0

6. L-aspartate:ammonia ligase (AMP-forming), EC 6.3.1.1, 6.3.5.4
   H(+) + diphosphate(3-) + AMP + L-asparagine zwitterion <-> NH4(+) + ATP + L-aspartate(1-)  (intracellular)
   Genes: PB000521_01_0 or MetaCyc_PB000521_01_0_MONOMER

7. L-Asparagine amidohydrolase, EC 3.5.1.1, 3.5.1.38, 3.5.5.4
   NH4(+) + L-aspartate(1-) <-> L-asparagine zwitterion + H2O  (intracellular)
   Genes: PB000521_01_0

8. L-Citrulline:L-aspartate ligase (AMP-forming), EC 6.3.4.5
   H(+) + diphosphate(3-) + AMP + (N(omega)-L-arginino)succinate(1-) <-> L-citrulline zwitterion + ATP + L-aspartate(1-)  (intracellular)

9. L-Aspartate ammonia-lyase, EC 3.5.1.38, 4.3.1.1
   NH4(+) + fumarate(2-) <-> L-aspartate(1-)  (intracellular)

10. L-Aspartate:2-oxoglutarate aminotransferase, EC 2.6.1.1
   oxaloacetate + L-glutamate <-> 2-oxoglutarate + L-aspartate(1-)  (intracellular)
   Genes: MetaCyc_PB000902_01_0_MONOMER

11. L-Glutamate:NADP+ oxidoreductase (transaminating), EC 1.4.1.13
   H(+) + 2-oxoglutarate + L-glutamine zwitterion + NADPH <-> NADP(+) + 2 L-glutamate  (intracellular)
   Genes: PB000874_03_0 or PB000714_01_0 or PB000888_03_0 or PB300230_00_0 or MetaCyc_PB000874_03_0_MONOMER

12. L-glutamate:NAD+ oxidoreductase (transaminating), EC 1.4.1.14
   H(+) + NADH(2-) + 2-oxoglutarate + L-glutamine zwitterion <-> NAD(+) + 2 L-glutamate  (intracellular)
   Genes: PB000874_03_0 or PB000714_01_0 or PB000888_03_0 or PB300230_00_0

13. L-glutamate:NAD+ oxidoreductase (deaminating), EC 1.4.1.2, 1.4.1.3, 1.4.1.4
   H2O + NAD(+) + L-glutamate <-> H(+) + NADH(2-) + NH4(+) + 2-oxoglutarate  (intracellular)
   Genes: PB000888_03_0 or PB000714_01_0 or PB300230_00_0 or PB000874_03_0

14. L-Glutamate:NADP+ oxidoreductase (deaminating), EC 1.4.1.13, 1.4.1.2, 1.4.1.3, 1.4.1.4
   H2O + NADP(+) + L-glutamate <-> H(+) + NH4(+) + 2-oxoglutarate + NADPH  (intracellular)
   Genes: PB000714_01_0 or PB300230_00_0 or PB000874_03_0 or PB000888_03_0 or MetaCyc_PB300230_00_0_MONOMER

15. L-Glutamate:ammonia ligase (ADP-forming), EC 6.3.1.2
   H(+) + L-glutamine zwitterion + ADP + phosphate <-> NH4(+) + ATP + L-glutamate  (intracellular)
   Genes: PB000319_00_0 or MetaCyc_PB000319_00_0_MONOMER

16. L-glutamine:D-fructose-6-phosphate isomerase (deaminating), EC 2.6.1.16
   L-glutamine zwitterion + beta-D-fructofuranose 6-phosphate(2-) <-> 2-ammonio-2-deoxy-D-glucopyranose 6-phosphate(1-) + L-glutamate  (intracellular)
   Genes: PB000496_03_0 or MetaCyc_PB000496_03_0_MONOMER

17. L-Glutamine amidohydrolase, EC 1.4.1.13, 1.4.7.1, 3.5.1.2, 3.5.1.38, 4.3.3.6, 6.3.5.4, 6.3.5.5
   H2O + L-glutamine zwitterion <-> NH4(+) + L-glutamate  (intracellular)
   Genes: PB000319_00_0

18. 5-phosphoribosylamine:diphosphate phospho-alpha-D-ribosyltransferase (glutamate-amidating), EC 2.4.2.14
   H2O + L-glutamine zwitterion + 5-phosphoribosyl diphosphate <-> diphosphate(3-) + 5-phosphonato-D-ribosylaminium(1-) + L-glutamate  (intracellular)
   Genes: MetaCyc_PB000496_03_0_MONOMER

19. 2-(Nomega-L-arginino)succinate arginine-lyase (fumarate-forming), EC 4.3.2.1
   L-argininium(1+) + fumarate(2-) <-> (N(omega)-L-arginino)succinate(1-)  (intracellular)

Genes: PB000748_03_0, MetaCyc_PB000748_03_0_MONOMER, PB001073_02_0, MetaCyc_PB001073_02_0_MONOMER, PB000291_00_0, MetaCyc_PB000291_00_0_MONOMER, PB001222_02_0, MetaCyc_PB001222_02_0_MONOMER, PB000521_01_0, PB000874_03_0, PB000714_01_0, PB000888_03_0, PB300230_00_0, MetaCyc_PB000874_03_0_MONOMER, MetaCyc_PB300230_00_0_MONOMER, PB000319_00_0, MetaCyc_PB000319_00_0_MONOMER, PB000496_03_0, MetaCyc_PB000496_03_0_MONOMER, MetaCyc_PB000521_01_0_MONOMER, MetaCyc_PB000902_01_0_MONOMER